A KEGG organism pathway
Organism: Agrilactobacillus fermenti (Prokaryotes > Bacteria > Bacilli > Agrilactobacillus)
Projected from a reference pathway through KEGG orthologs, so not all of it need apply to this organism.
Only part of this genome's gene assignments is listed here.

Reaction sequence 1 (genes listed for only part of it):
1. 5-Phospho-alpha-D-ribose 1-diphosphate + L-Glutamine => 5-Phosphoribosylamine. 5-Phosphoribosylamine + Diphosphate + L-Glutamate <=> L-Glutamine + 5-Phospho-alpha-D-ribose 1-diphosphate + H2O (R01072, EC 2.4.2.14). Catalysed by amidophosphoribosyltransferase: purF (ACNAN0_12425).
2. 5-Phosphoribosylamine => 5'-Phosphoribosylglycinamide. ATP + 5-Phosphoribosylamine + Glycine <=> ADP + Orthophosphate + 5'-Phosphoribosylglycinamide (R04144, EC 6.3.4.13). Catalysed by phosphoribosylamine---glycine ligase: purD (ACNAN0_12405).
3. 5'-Phosphoribosylglycinamide => 5'-Phosphoribosyl-N-formylglycinamide. 10-Formyltetrahydrofolate + 5'-Phosphoribosylglycinamide <=> Tetrahydrofolate + 5'-Phosphoribosyl-N-formylglycinamide (R04325, EC 2.1.2.2). Catalysed by phosphoribosylglycinamide formyltransferase 1: purN (ACNAN0_12415).
4. 5'-Phosphoribosyl-N-formylglycinamide => 2-(Formamido)-N1-(5'-phosphoribosyl)acetamidine. ATP + 5'-Phosphoribosyl-N-formylglycinamide + L-Glutamine + H2O <=> ADP + Orthophosphate + 2-(Formamido)-N1-(5'-phosphoribosyl)acetamidine + L-Glutamate (R04463, EC 6.3.5.3). Catalysed by phosphoribosylformylglycinamidine synthase subunit PurS: purS (ACNAN0_12440); phosphoribosylformylglycinamidine synthase subunit PurQ / glutaminase: purQ (ACNAN0_12435); phosphoribosylformylglycinamidine synthase subunit PurL: purL (ACNAN0_12430).
5. 2-(Formamido)-N1-(5'-phosphoribosyl)acetamidine => Aminoimidazole ribotide. ATP + 2-(Formamido)-N1-(5'-phosphoribosyl)acetamidine <=> ADP + Orthophosphate + Aminoimidazole ribotide (R04208, EC 6.3.3.1). Catalysed by phosphoribosylformylglycinamidine cyclo-ligase: purM (ACNAN0_12420).
6. Aminoimidazole ribotide => 5-Carboxyamino-1-(5-phospho-D-ribosyl)imidazole. Reaction R07404.
7. 5-Carboxyamino-1-(5-phospho-D-ribosyl)imidazole <=> 1-(5-Phospho-D-ribosyl)-5-amino-4-imidazolecarboxylate (R07405, EC 5.4.99.18). Catalysed by 5-(carboxyamino)imidazole ribonucleotide mutase: purE (ACNAN0_12455).
8. 1-(5-Phospho-D-ribosyl)-5-amino-4-imidazolecarboxylate <=> 1-(5'-Phosphoribosyl)-5-amino-4-(N-succinocarboxamide)-imidazole. ATP + 1-(5-Phospho-D-ribosyl)-5-amino-4-imidazolecarboxylate + L-Aspartate <=> ADP + Orthophosphate + 1-(5'-Phosphoribosyl)-5-amino-4-(N-succinocarboxamide)-imidazole (R04591, EC 6.3.2.6). Catalysed by phosphoribosylaminoimidazole-succinocarboxamide synthase: purC (ACNAN0_12445).
9. 1-(5'-Phosphoribosyl)-5-amino-4-(N-succinocarboxamide)-imidazole <=> 1-(5'-Phosphoribosyl)-5-amino-4-imidazolecarboxamide. 1-(5'-Phosphoribosyl)-5-amino-4-(N-succinocarboxamide)-imidazole <=> Fumarate + 1-(5'-Phosphoribosyl)-5-amino-4-imidazolecarboxamide (R04559, EC 4.3.2.2). Catalysed by adenylosuccinate lyase: purB (ACNAN0_10815).
10. 1-(5'-Phosphoribosyl)-5-amino-4-imidazolecarboxamide => 1-(5'-Phosphoribosyl)-5-formamido-4-imidazolecarboxamide. 10-Formyltetrahydrofolate + 1-(5'-Phosphoribosyl)-5-amino-4-imidazolecarboxamide <=> Tetrahydrofolate + 1-(5'-Phosphoribosyl)-5-formamido-4-imidazolecarboxamide (R04560, EC 2.1.2.3). Catalysed by phosphoribosylaminoimidazolecarboxamide formyltransferase / IMP cyclohydrolase: purH (ACNAN0_12410).
11. 1-(5'-Phosphoribosyl)-5-formamido-4-imidazolecarboxamide <=> IMP. IMP + H2O <=> 1-(5'-Phosphoribosyl)-5-formamido-4-imidazolecarboxamide (R01127, EC 3.5.4.10). Catalysed by phosphoribosylaminoimidazolecarboxamide formyltransferase / IMP cyclohydrolase: purH.

Reaction sequence 2:
1. ADP => dADP. dADP + Thioredoxin disulfide + H2O <=> Thioredoxin + ADP (R02017, EC 1.17.4.1). Catalysed by ribonucleoside-diphosphate reductase alpha chain: nrdE (ACNAN0_10315); ribonucleoside-diphosphate reductase beta chain: nrdF (ACNAN0_10320).
2. dADP <=> dATP. ATP + dADP <=> ADP + dATP (R01137, EC 2.7.4.6). Catalysed by nucleoside-diphosphate kinase: ndk (ACNAN0_01425).
3. New starting compound: GDP => dGDP. dGDP + Thioredoxin disulfide + H2O <=> GDP + Thioredoxin (R02019, EC 1.17.4.1). Catalysed by ribonucleoside-diphosphate reductase alpha chain: nrdE; ribonucleoside-diphosphate reductase beta chain: nrdF.
4. dGDP <=> dGTP. ATP + dGDP <=> ADP + dGTP (R01857, EC 2.7.4.6). Catalysed by nucleoside-diphosphate kinase: ndk.
5. New starting compound: CDP => dCDP. dCDP + Thioredoxin disulfide + H2O <=> Thioredoxin + CDP (R02024, EC 1.17.4.1). Catalysed by ribonucleoside-diphosphate reductase alpha chain: nrdE; ribonucleoside-diphosphate reductase beta chain: nrdF.
6. dCDP => dCTP. ATP + dCDP <=> ADP + dCTP (R02326, EC 2.7.4.6). Catalysed by nucleoside-diphosphate kinase: ndk.
7. New starting compound: UDP => dUDP. dUDP + Thioredoxin disulfide + H2O <=> Thioredoxin + UDP (R02018, EC 1.17.4.1). Catalysed by ribonucleoside-diphosphate reductase alpha chain: nrdE; ribonucleoside-diphosphate reductase beta chain: nrdF.
8. dUDP => dUTP. ATP + dUDP <=> ADP + dUTP (R02331, EC 2.7.4.6). Catalysed by nucleoside-diphosphate kinase: ndk.

Reaction sequence 3 (genes listed for only part of it):
1. IMP => N6-(1,2-Dicarboxyethyl)-AMP. Reaction R01135.
2. N6-(1,2-Dicarboxyethyl)-AMP => AMP. N6-(1,2-Dicarboxyethyl)-AMP <=> Fumarate + AMP (R01083, EC 4.3.2.2). Catalysed by adenylosuccinate lyase: purB.
3. AMP <=> ADP. Reaction R00127 or R00333.
4. ADP <=> ATP. ATP + NDP <=> ADP + Nucleoside triphosphate (R00331, EC 2.7.4.6). Catalysed by nucleoside-diphosphate kinase: ndk.

Reaction sequence 4 (genes listed for only part of it):
1. IMP => Xanthosine 5'-phosphate. IMP + NAD+ + H2O <=> Xanthosine 5'-phosphate + NADH + H+ (R01130, EC 1.1.1.205). Catalysed by IMP dehydrogenase: guaB (ACNAN0_03180).
2. Xanthosine 5'-phosphate => GMP. ATP + Xanthosine 5'-phosphate + Ammonia <=> AMP + Diphosphate + GMP (R01230, EC 6.3.5.2). Catalysed by GMP synthase (glutamine-hydrolysing): guaA (ACNAN0_02285). Alternatively: ATP + Xanthosine 5'-phosphate + L-Glutamine + H2O <=> AMP + Diphosphate + GMP + L-Glutamate (R01231, EC 6.3.5.2). Catalysed by GMP synthase (glutamine-hydrolysing): guaA.
3. GMP <=> GDP. Reaction R00332.
4. GDP <=> GTP. ATP + GDP <=> ADP + GTP (R00330, EC 2.7.4.6). Catalysed by nucleoside-diphosphate kinase: ndk.

Further reactions:
* Adenosine => Inosine. Adenosine + H2O <=> Inosine + Ammonia (R01560, EC 3.5.4.4). Catalysed by adenosine deaminase: add (ACNAN0_00550).
* Inosine <=> Hypoxanthine. Inosine + Orthophosphate <=> Hypoxanthine + alpha-D-Ribose 1-phosphate (R01863, EC 2.4.2.1). Catalysed by purine-nucleoside phosphorylase: deoD (ACNAN0_10405).
* Guanosine <=> Guanine. Guanosine + Orthophosphate <=> Guanine + alpha-D-Ribose 1-phosphate (R02147, EC 2.4.2.1). Catalysed by purine-nucleoside phosphorylase: deoD.
* D-Ribose 5-phosphate => 5-Phospho-alpha-D-ribose 1-diphosphate. ATP + D-Ribose 5-phosphate <=> AMP + 5-Phospho-alpha-D-ribose 1-diphosphate (R01049, EC 2.7.6.1). Catalysed by ribose-phosphate pyrophosphokinase: ACNAN0_00310, ACNAN0_09970.
* Hypoxanthine => IMP. IMP + Diphosphate <=> Hypoxanthine + 5-Phospho-alpha-D-ribose 1-diphosphate (R01132, EC 2.4.2.8). Catalysed by hypoxanthine phosphoribosyltransferase: hpt (ACNAN0_09770).
* Adenine <=> Deoxyadenosine. Deoxyadenosine + Orthophosphate <=> Adenine + 2-Deoxy-D-ribose 1-phosphate (R02557, EC 2.4.2.1). Catalysed by purine-nucleoside phosphorylase: deoD.
* Deoxyadenosine => Deoxyinosine. Deoxyadenosine + H2O <=> Deoxyinosine + Ammonia (R02556, EC 3.5.4.4). Catalysed by adenosine deaminase: add.
* Deoxyinosine <=> Hypoxanthine. Deoxyinosine + Orthophosphate <=> Hypoxanthine + 2-Deoxy-D-ribose 1-phosphate (R02748, EC 2.4.2.1). Catalysed by purine-nucleoside phosphorylase: deoD.
* Adenosine <=> Adenine. Adenosine + Orthophosphate <=> Adenine + alpha-D-Ribose 1-phosphate (R01561, EC 2.4.2.1). Catalysed by purine-nucleoside phosphorylase: deoD.
* Xanthine => Xanthosine 5'-phosphate. Xanthosine 5'-phosphate + Diphosphate <=> Xanthine + 5-Phospho-alpha-D-ribose 1-diphosphate (R02142, EC 2.4.2.8). Catalysed by hypoxanthine phosphoribosyltransferase: hpt.
* Xanthosine <=> Xanthine. Xanthosine + Orthophosphate <=> Xanthine + alpha-D-Ribose 1-phosphate (R02297, EC 2.4.2.1). Catalysed by purine-nucleoside phosphorylase: deoD.
* ATP => dATP. ATP + Formate <=> dATP + CO2 + H2O (R11634, EC 1.1.98.6). Catalysed by ribonucleoside-triphosphate reductase (formate): nrdD (ACNAN0_03310).
* Guanine => GMP. GMP + Diphosphate <=> Guanine + 5-Phospho-alpha-D-ribose 1-diphosphate (R01229, EC 2.4.2.8). Catalysed by hypoxanthine phosphoribosyltransferase: hpt.
* N6-Succino-2-amino-2'-deoxyadenylate => dZMP. N6-Succino-2-amino-2'-deoxyadenylate <=> dZMP + Fumarate (R12851, EC 4.3.2.2). Catalysed by adenylosuccinate lyase: purB.
* dZDP => dZTP. dZDP + ATP <=> dZTP + ADP (R12853, EC 2.7.4.6). Catalysed by nucleoside-diphosphate kinase: ndk.
* Deoxyguanosine <=> Guanine. Deoxyguanosine + Orthophosphate <=> Guanine + 2-Deoxy-D-ribose 1-phosphate (R01969, EC 2.4.2.1). Catalysed by purine-nucleoside phosphorylase: deoD.
* GTP => Guanosine 3'-diphosphate 5'-triphosphate. ATP + GTP <=> AMP + Guanosine 3'-diphosphate 5'-triphosphate (R00429, EC 2.7.6.5). Catalysed by GTP diphosphokinase / guanosine-3',5'-bis(diphosphate) 3'-diphosphatase: ACNAN0_06510; GTP pyrophosphokinase: ACNAN0_03380.
* Guanosine 3'-diphosphate 5'-triphosphate <=> Guanosine 3',5'-bis(diphosphate). Guanosine 3'-diphosphate 5'-triphosphate + H2O <=> Guanosine 3',5'-bis(diphosphate) + Orthophosphate (R03409, EC 3.6.1.11, 3.6.1.40). Catalysed by exopolyphosphatase / guanosine-5'-triphosphate,3'-diphosphate pyrophosphatase: ACNAN0_10060.
* Guanosine 3',5'-bis(diphosphate) <=> GDP. Guanosine 3',5'-bis(diphosphate) + H2O <=> GDP + Diphosphate (R00336, EC 3.1.7.2). Catalysed by GTP diphosphokinase / guanosine-3',5'-bis(diphosphate) 3'-diphosphatase: ACNAN0_06510.
* GTP => dGTP. GTP + Formate <=> dGTP + CO2 + H2O (R11633, EC 1.1.98.6). Catalysed by ribonucleoside-triphosphate reductase (formate): nrdD.
* IDP <=> ITP. ATP + IDP <=> ADP + ITP (R00722, EC 2.7.4.6). Catalysed by nucleoside-diphosphate kinase: ndk.
* ADP-ribose => D-Ribose 5-phosphate. ADP-ribose + H2O <=> AMP + D-Ribose 5-phosphate (R01054, EC 3.6.1.13, 3.6.1.-). Catalysed by ADP-ribose diphosphatase: ACNAN0_07605.
* alpha-D-Ribose 1-phosphate <=> D-Ribose 5-phosphate (R01057, EC 5.4.2.2). Catalysed by phosphoglucomutase: ACNAN0_03650.
* dIDP <=> dITP. ATP + dIDP <=> ADP + dITP (R03530, EC 2.7.4.6). Catalysed by nucleoside-diphosphate kinase: ndk.

This pathway is Purine metabolism - Agrilactobacillus fermenti.
KEGG pathway afk00230
Class: Metabolism > Nucleotide metabolism

Modules complete in this genome:
* De novo purine biosynthesis, PRPP + glutamine => IMP (M00048)
* Adenine ribonucleotide biosynthesis, IMP => ADP,ATP (M00049)
* Deoxyribonucleotide biosynthesis, ADP/GDP/CDP/UDP => dATP/dGTP/dCTP/dUTP (M00053)
* PRPP biosynthesis, ribose-5P => PRPP (M00005)
